Organism: Homo sapiens
Evidence: text mining, prediction, high-throughput screens or automatic expansion of pathway diagrams; not curated as such by hand

Text-mined or predicted regulation:
1. Transcription factors without a cited paper, each regulates transcription of [this gene product]: SUZ12 [ENCODE-proximal]

Intercellular roles and location: intracellular

Target: PRAC1
Identifier: Q96KF2
Protein name: Small nuclear protein PRAC1